Chromatin organisation > organelle machinery
Chenopodium quinoa, MapMan bin assignment (PLAZA 5.0)

Identifier: 12.6
Parent bin: Chromatin organisation
Child terms with annotated genes: Chromatin organisation > organelle machinery > SWI-B chromatin-remodeling complexes (3); Chromatin organisation > organelle machinery > plastid nucleoid-associated activities (4)

Chromatin organisation > organelle machinery > SWI-B chromatin-remodeling complexes (3):
AUR62029339, AUR62038273, LOC110682382

Chromatin organisation > organelle machinery > plastid nucleoid-associated activities (4):
LOC110706110, LOC110728538, AUR62005459, LOC110712375
